A KEGG organism pathway
Organism: Blautia hansenii (Prokaryotes > Bacteria > Clostridia > Blautia)
Derived from the reference map by orthology, which does not show that the pathway is active here.

[Reactions]
  1-Acyl-sn-glycerol 3-phosphate => Phosphatidate. Phosphatidate + CoA <=> 1-Acyl-sn-glycerol 3-phosphate + Acyl-CoA (R02241, EC 2.3.1.51). Catalysed by 1-acyl-sn-glycerol-3-phosphate acyltransferase: CGC63_00040, CGC63_01735.
  Glycerol => sn-Glycerol 3-phosphate. ATP + Glycerol <=> ADP + sn-Glycerol 3-phosphate (R00847, EC 2.7.1.30). Catalysed by glycerol kinase: glpK (CGC63_08590).
  Acyl phosphate + sn-Glycerol 3-phosphate => 1-Acyl-sn-glycerol 3-phosphate. Acyl phosphate + sn-Glycerol 3-phosphate <=> 1-Acyl-sn-glycerol 3-phosphate + Orthophosphate (R12241, EC 2.3.1.275). Catalysed by acyl phosphate:glycerol-3-phosphate acyltransferase: plsY (CGC63_08015), CGC63_11525.
  1,2-Diacyl-sn-glycerol => Phosphatidate. ATP + 1,2-Diacyl-sn-glycerol <=> ADP + Phosphatidate (R02240, EC 2.7.1.107). Catalysed by diacylglycerol kinase (ATP): CGC63_12680.
  1,2-Diacyl-sn-glycerol => 3-D-Glucosyl-1,2-diacylglycerol. UDP-glucose + 1,2-Diacyl-sn-glycerol <=> UDP + 3-D-Glucosyl-1,2-diacylglycerol (R02689, EC 2.4.1.315). Catalysed by processive 1,2-diacylglycerol beta-glucosyltransferase: CGC63_11520.
  3-D-Glucosyl-1,2-diacylglycerol => Diglucosyldiacylglycerol. 3-D-Glucosyl-1,2-diacylglycerol + UDP-glucose <=> Diglucosyldiacylglycerol + UDP (R04377, EC 2.4.1.315). Catalysed by processive 1,2-diacylglycerol beta-glucosyltransferase: CGC63_11520.
  Digalactosyl-diacylglycerol => 1,2-Diacyl-3-beta-D-galactosyl-sn-glycerol. Digalactosyl-diacylglycerol + H2O <=> 1,2-Diacyl-3-beta-D-galactosyl-sn-glycerol + D-Galactose (R04470, EC 3.2.1.22). Catalysed by alpha-galactosidase: CGC63_02500.
  1,2-Diacyl-sn-glycerol => 1,2-Diacyl-3-alpha-D-glucosyl-sn-glycerol. UDP-glucose + 1,2-Diacyl-sn-glycerol <=> UDP + 1,2-Diacyl-3-alpha-D-glucosyl-sn-glycerol (R10850, EC 2.4.1.337). Catalysed by 1,2-diacylglycerol 3-alpha-glucosyltransferase: CGC63_08205.
  D-Glyceraldehyde <=> D-Glycerate. D-Glyceraldehyde + NAD+ + H2O <=> D-Glycerate + NADH + H+ (R01752, EC 1.2.1.3). Catalysed by aldehyde dehydrogenase (NAD+): CGC63_11095.
  D-Glycerate => 2-Phospho-D-glycerate. D-Glycerate + ATP <=> 2-Phospho-D-glycerate + ADP (R08572, EC 2.7.1.165). Catalysed by glycerate 2-kinase: CGC63_13235.
  Acyl-[acyl-carrier protein] => Acyl phosphate. Acyl-[acyl-carrier protein] + Orthophosphate <=> Acyl phosphate + Acyl-carrier protein (R12240, EC 2.3.1.274). Catalysed by phosphate acyltransferase: CGC63_08260.

This pathway is Glycerolipid metabolism - Blautia hansenii.
KEGG pathway bhan00561
Class: Metabolism > Lipid metabolism
